A KEGG organism pathway
Organism: Leptinotarsa decemlineata (Colorado potato beetle) (Eukaryotes > Animals > Insects > Coleoptera)
The steps and any description are KEGG's general ones. This genome's genes are matched to them by orthology.

Interactions and regulation (reference wiring, genes placed by orthology)
Key: -> activation, -| inhibition, => induced expression, =| repressed expression, --- binding, -+- dissociation, ..> indirect effect, -/- lost interaction, ... state change.
Mtl group (Mtl, 111510738 [RAC1], 111516722 [RAC1], 111517187 [RAC1], 111517970 [RAC1]) -> Pi3K92E/111507049 [PIK3R1_2_3]
Pi3K92E/111507049 [PIK3R1_2_3] -> Akt (indirect effect)
Akt -> Rel (indirect effect)
Myd88 -> the complex of 111506968 [IRAK1] + 111510410 [IRAK4]
the complex of 111506968 [IRAK1] + 111510410 [IRAK4] -> Traf6
Traf6 -> 111506663 [MAP3K7]
111506663 [MAP3K7] -> 111508410 [IKBKB]; lic; Mkk4/111502266 [MAP2K7] (phosphorylation)
111508410 [IKBKB] phosphorylates cact/111504585 [NFKBIA]
cact/111504585 [NFKBIA] -| Rel
Mkk4/111502266 [MAP2K7] phosphorylates bsk
bsk phosphorylates Jra
lic phosphorylates 111503651 [P38]
111503651 [P38] -> Jra
Myd88 -> Traf6
111501812 [MAP3K7IP1] --- Tab2; 111506663 [MAP3K7]
111508410 [IKBKB] -> Rel
Traf6 -> 111506663 [MAP3K7]
Dsor1 phosphorylates rl
rl -> Jra
Myd88 -> 111506968 [IRAK1]
111510410 [IRAK4] --- Traf6
111510410 [IRAK4] -> 111506968 [IRAK1] (phosphorylation)

Genes
111502369: cysteine proteinase 3-like [K01371; EC 3.4.22.38]
111511108: cathepsin L1-like isoform X1 [K01371; EC 3.4.22.38]
111511781: cathepsin L-like proteinase [K01371; EC 3.4.22.38]
111510738: ras-related protein Rac1 [K04392]
Mtl (111515493): ras-related C3 botulinum toxin substrate 1 [K04392]
111516722: ras-like GTP-binding protein RhoL [K04392]
111517187: ras-like GTP-binding protein RhoL [K04392]
111517970: rac-like GTP-binding protein ARAC8 [K04392]
Pi3K92E (111518136): phosphatidylinositol 4,5-bisphosphate 3-kinase catalytic subunit delta isoform [K00922; EC 2.7.1.153]
111507049: phosphatidylinositol 3-kinase regulatory subunit alpha-like isoform X1 [K02649]
Akt (111506710): RAC serine/threonine-protein kinase isoform X1 [K04456; EC 2.7.11.1]
111509756: toll-interacting protein-like [K05402]
Myd88 (111501959): myeloid differentiation primary response protein MyD88 [K04729]
Dredd (111513505): caspase-8 [K04398; EC 3.4.22.61]
111510410: probable LRR receptor-like protein kinase At1g51890 isoform X1 [K04733; EC 2.7.11.1]
111506968: serine/threonine-protein kinase pelle-like [K04730; EC 2.7.11.1]
Traf6 (111504407): TNF receptor-associated factor 6-B-like isoform X1 [K03175; EC 2.3.2.27]
111501812: TGF-beta-activated kinase 1 and MAP3K7-binding protein 1-like [K04403]
Tab2 (111512733): TGF-beta-activated kinase 1 and MAP3K7-binding protein 2 [K04404]
111506663: mitogen-activated protein kinase kinase kinase 7-like [K04427; EC 2.7.11.25]
111508410: inhibitor of nuclear factor kappa-B kinase subunit alpha-like isoform X1 [K07209; EC 2.7.11.10]
111504585: NF-kappa-B inhibitor cactus-like [K04734]
cact (111517310): NF-kappa-B inhibitor cactus-like [K04734]
Rel (111518178): nuclear factor NF-kappa-B p110 subunit-like [K02580]
Dsor1 (111509423): dual specificity mitogen-activated protein kinase kinase dSOR1 [K04368; EC 2.7.12.2]
rl (111515483): mitogen-activated protein kinase 1 [K04371; EC 2.7.11.24]
lic (111506752): dual specificity mitogen-activated protein kinase kinase 3 [K04432; EC 2.7.12.2]
Mkk4 (111517373): dual specificity mitogen-activated protein kinase kinase 4-like isoform X1 [K04430; EC 2.7.12.2]
111502266: dual specificity mitogen-activated protein kinase kinase 7-like [K04431; EC 2.7.12.2]
111503651: LOW QUALITY PROTEIN: mitogen-activated protein kinase 14B-like [K04441; EC 2.7.11.24]
bsk (111517435): stress-activated protein kinase JNK isoform X1 [K04440; EC 2.7.11.24]
Jra (111517409): transcription factor jun-D [K04448]
111504248: serine/threonine-protein kinase TBK1-like [K05410; EC 2.7.11.10]

Name of this pathway: Toll-like receptor signaling pathway - Leptinotarsa decemlineata (Colorado potato beetle)
KEGG pathway ldc04620
Class: Organismal Systems > Immune system
